Organism: Haloplanus vescus. Proteins placed by automatic annotation (unreviewed entries).

Member: thymidylate synthase (FAD) (EC 2.1.1.148). Genes: thyX (SAMN04488065_0608, A0A1H3W6G3)
  dUMP + (6R)-5,10-methylene-5,6,7,8-tetrahydrofolate + NADPH + H(+) = dTMP + (6S)-5,6,7,8-tetrahydrofolate + NADP(+) [RHEA:29043]

Pathway: dTTP biosynthesis (pyrimidine metabolism) in Haloplanus vescus.
